Polypeptide chain elongation in Motiliproteus coralliicola

Class: Protein biosynthesis. Proteins placed by automatic annotation (unreviewed entries).

Other members. Genes: efp (DV711_12300, A0A369WDD4)
